A KEGG organism pathway
Organism: Runella sp. SP2 (Prokaryotes > Bacteria > Bacteroidota > Runella)
Projected from a reference pathway through KEGG orthologs, so not all of it need apply to this organism.

## Reactions
* L-Glutamate => L-Glutamyl 5-phosphate. ATP + L-Glutamate <=> ADP + L-Glutamyl 5-phosphate (R00239, EC 2.7.2.11). Catalysed by glutamate 5-kinase: proB (DTQ70_21005).
* L-Glutamyl 5-phosphate => L-Glutamate 5-semialdehyde. L-Glutamate 5-semialdehyde + Orthophosphate + NADP+ <=> L-Glutamyl 5-phosphate + NADPH + H+ (R03313, EC 1.2.1.41). Catalysed by glutamate-5-semialdehyde dehydrogenase: DTQ70_19520.

The pathway described above: Carbapenem biosynthesis - Runella sp. SP2
KEGG pathway rup00332
Class: Metabolism > Biosynthesis of other secondary metabolites

Carbapenems are broad-spectrum beta-lactam antibiotics, which are often considered as the antibiotics of last resort. A naturally occurring carbapenem, thienamycin, was first discovered in Streptomyces cattleya. This diagram shows how a simple carbapenem, carbapenem-3-carboxylate, is synthesized from malonyl-CoA and pyrroline-5-carboxylate. For structurally complex carbapenems, such as thienamycin, olivanic acid, epi-thienamycin and carbapenems of the OA-6129 group, uncertainty remains about the mechanism and timing for the inversion of the C-5 carbapenam bridgehead, the desaturation of the C-2/C-3 bond and the attachment of the C-2 and C-6 side chains.
